Molybdopterin biosynthesis in Pedobacter suwonensis

Class: Cofactor biosynthesis. Proteins placed by automatic annotation (unreviewed entries).

Member: molybdopterin adenylyltransferase (EC 2.7.7.75). Genes: SAMN04488511_105253 (A0A1I0T2S6)
  molybdopterin + ATP + H(+) = adenylyl-molybdopterin + diphosphate [RHEA:31331]
Member: molybdopterin molybdotransferase (EC 2.10.1.1). Genes: SAMN04488511_105258 (A0A1I0T2U6)
  adenylyl-molybdopterin + molybdate = Mo-molybdopterin + AMP + H(+) [RHEA:35047]
Member: GTP 3',8-cyclase (EC 4.1.99.22). Genes: moaA (SAMN04488511_105259, A0A1I0T502)
  GTP + AH2 + S-adenosyl-L-methionine = (8S)-3',8-cyclo-7,8-dihydroguanosine 5'-triphosphate + 5'-deoxyadenosine + L-methionine + A + H(+) [RHEA:49576]
